EMBL GEMs Faecalibaculum rodentium Alo17: Cysteine Metabolism
Organism: Faecalibaculum rodentium Alo17
11 reactions and 6 genes.
The model file names no subsystems; reactions are grouped by the subsystem or pathway that their identifiers have in BiGG, VMH, KEGG or MetaCyc, so a group may be only a fragment of its pathway.

reaction | equation | compartment | EC | gene rule | PMID
Alanyl aminopeptidase (cys-gly) | Cys-Gly + H2O -> L-Cysteine + Glycine | cytosol | 3.4.13.18 | - | -
Cysteine synthase  Thiosulfate | O-Acetyl-L-serine + Reduced thioredoxin + Thiosulfate <-> Acetate + L-Cysteine + H+ + Sulfite + Oxidized thioredoxin | cytosol | 2.5.1.47, 2.5.1.49, 4.2.99.8 | cysK [WP_067558751_1] | -
Cysteine transaminase | 2-Oxoglutarate + L-Cysteine <-> L-Glutamate + Mercaptopyruvate | cytosol | 2.6.1.3 | aalo17_RS12210 [WP_067560305_1] | -
Sulfate adenyltransferase | ATP + GTP + H2O + Sulfate -> Adenosine 5'-phosphosulfate + GDP + Phosphate + Diphosphate | cytosol | 2.7.7.4 | tuf [WP_067554867_1] | -
Adenylyl-sulfate kinase | Adenosine 5'-phosphosulfate + ATP -> ADP + H+ + 3'-Phosphoadenylyl sulfate | cytosol | 2.7.1.25 | aalo17_RS10110 [WP_067558995_1] | -
Phosphoadenylyl-sulfate reductase (thioredoxin) | 3'-Phosphoadenylyl sulfate + Reduced thioredoxin -> 2 H+ + Adenosine 3',5'-bisphosphate + Sulfite + Oxidized thioredoxin | cytosol | 1.8.4.8 | WP_082743144.1 | -
3',5'-bisphosphate nucleotidase | H2O + Adenosine 3',5'-bisphosphate -> AMP + Phosphate | cytosol | 3.1.3.7 | - | -
Serine O-acetyltransferase | Acetyl-CoA + L-Serine <-> O-Acetyl-L-serine + CoA | cytosol | 2.3.1.30 | epsC [WP_067556696_1] or epsC [WP_067557459_1] | -
Cysteine synthase | O-Acetyl-L-serine + Hydrogen sulfide -> Acetate + L-Cysteine + H+ | cytosol | 2.5.1.65 | cysK [WP_067558751_1] | -
Cysteine synthase | O-Acetyl-L-serine + Hydrogen sulfide -> Acetate + L-Cysteine | cytosol | 2.5.1.47, 2.5.1.65 | cysK [WP_067558751_1] | -
O-acetyl-L-serine sulfhydrylase | O-Acetyl-L-serine + Thiosulfate -> Acetate + S-Sulfo-L-cysteine | cytosol | 2.5.1.47 | cysK [WP_067558751_1] | -

Genes: aalo17_RS10110, cysK, aalo17_RS12210, WP_082743144.1, tuf, epsC